Oxidative phosphorylation in Platysternon megacephalum

Class: Energy metabolism. Proteins placed by automatic annotation (unreviewed entries).

Member: cytochrome-c oxidase (EC 7.1.1.9). Genes: Q0R634, COX1 (Q20FG3), A0A385NWH1
  4 Fe(II)-[cytochrome c] + O2 + 8 H(+)(in) = 4 Fe(III)-[cytochrome c] + 2 H2O + 4 H(+)(out) [RHEA:11436]
Other members. Genes: DR999_PMT15384 (A0A4D9DXS3), DR999_PMT14488 (A0A4D9DYA2), DR999_PMT16746 (A0A4D9E1R5), DR999_PMT15481 (A0A4D9E541), DR999_PMT12010 (A0A4D9E6V7), DR999_PMT08147 (A0A4D9ERP5), DR999_PMT04640 (A0A4D9EVA2)
